A KEGG organism pathway
Organism: Commensalibacter melissae ESL0284 (Prokaryotes > Bacteria > Alphaproteobacteria > Commensalibacter)
Genes are placed on KEGG's reference pathway by orthology. The organism may not use every step.

## Interactions and regulation (reference wiring, genes placed by orthology)
- beta-Lactam antibiotics inhibits GN303_02325 [mrcA], mrdA, GN303_07130 [ftsI] and the complex of GN303_06880 [acrB]/GN303_08595 [acrB] + GN303_06875 [acrA]/GN303_08600 [acrA] + GN303_04410 [tolC] group (GN303_04410 [tolC], GN303_06675 [oprM], GN303_06870 [oprM], GN303_08590 [oprM]).

## Genes
- GN303_06875: efflux RND transporter periplasmic adaptor subunit [K03585]
- GN303_08600: efflux RND transporter periplasmic adaptor subunit [K03585]
- GN303_06880: MMPL family transporter [K18138]
- GN303_08595: efflux RND transporter permease subunit [K18138]
- GN303_06675: efflux transporter outer membrane subunit [K18139]
- GN303_06870: efflux transporter outer membrane subunit [K18139]
- GN303_08590: efflux transporter outer membrane subunit [K18139]
- GN303_04410: TolC family outer membrane protein [K12340]
- GN303_02325: PBP1A family penicillin-binding protein [K05366; EC 2.4.99.28, 3.4.16.4]
- mrdA (GN303_06165): penicillin-binding protein 2 [K05515; EC 3.4.16.4]
- GN303_07130: penicillin-binding protein 2 [K03587; EC 3.4.16.4]

The pathway described above: beta-Lactam resistance - Commensalibacter melissae ESL0284
KEGG pathway comm01501
Class: Human Diseases > Drug resistance: antimicrobial

The beta-lactam antibiotics are the most widely used group of antibiotics, which exert their effect by interfering with the structural crosslinking of peptidoglycans in bacterial cell walls. Over the past decades, a rapid increase in the number of beta-lactam-resistant clinical isolates is observed. Bacterial resistance to beta-lactam antibiotics can be achieved by any of the following strategies: producing inactivating enzymes called beta-lactamases, altering the beta-lactam targets of penicillin-binding proteins (PBPs), reducing transport of beta-lactams into the periplasmic space via changes in porins, and using the mechanisms for exclusion of beta-lactams by way of efflux pumps. Resistance may result from intrinsic properties of organisms, through gene mutations, and through plasmid- and transposon-specified genes.
